Organism: Anthoceros agrestis
Source: MapMan bin assignment (PLAZA 5.0)

Genes assigned to this bin (1):
- AagrBONN_evm.TU.Sc2ySwM_117.50

MapMan bin: Nucleotide metabolism > pyrimidines > de novo biosynthesis > dihydroorotase
Identifier: 6.2.1.3
Parent bin: Nucleotide metabolism > pyrimidines > de novo biosynthesis
